7,8-dihydroneopterin triphosphate biosynthesis in Chitinophaga jiangningensis

Class: Cofactor biosynthesis. Proteins placed by automatic annotation (unreviewed entries).

Sub-pathway: 7,8-dihydroneopterin triphosphate from GTP
Step 1 of 1: GTP cyclohydrolase I (EC 3.5.4.16). Genes: folE (SAMN05444266_101478, A0A1M6W457)
  GTP + H2O = 7,8-dihydroneopterin 3'-triphosphate + formate + H(+) [RHEA:17473]
